A KEGG organism pathway
Organism: Rickettsia rhipicephali (Prokaryotes > Bacteria > Alphaproteobacteria > Rickettsia)
Derived from the reference map by orthology, which does not show that the pathway is active here.

Reactions:
  cis-beta-D-Glucosyl-2-hydroxycinnamate => cis-2-Hydroxycinnamate. cis-beta-D-Glucosyl-2-hydroxycinnamate + H2O <=> cis-2-Hydroxycinnamate + D-Glucose (R04998, EC 3.2.1.21). Catalysed by beta-glucosidase: MCC_06590.

This pathway is Biosynthesis of various plant secondary metabolites - Rickettsia rhipicephali.
KEGG pathway rre00999
Class: Metabolism > Biosynthesis of other secondary metabolites
